Organism: Brevibacterium siliguriense. Proteins placed by automatic annotation (unreviewed entries).

Sub-pathway: 7,8-dihydroneopterin triphosphate from GTP
Step 1 of 1: GTP cyclohydrolase I (EC 3.5.4.16). Genes: folE (SAMN04489752_3173, A0A1H1X4I1)
  GTP + H2O = 7,8-dihydroneopterin 3'-triphosphate + formate + H(+) [RHEA:17473]

Pathway: 7,8-dihydroneopterin triphosphate biosynthesis (cofactor biosynthesis) in Brevibacterium siliguriense.
